One subsystem of EMBL GEMs Maritimibacter alkaliphilus HTCC2654, a genome-scale metabolic model of Maritimibacter alkaliphilus HTCC2654: 9 reactions and 11 genes.
The model file names no subsystems; reactions are grouped by the subsystem or pathway that their identifiers have in BiGG, VMH, KEGG or MetaCyc, so a group may be only a fragment of its pathway.

1. Aconitase, EC 4.2.1.3
   Citrate <-> Isocitrate  (cytosol)
   Genes: WP_008329936.1 or WP_040884437.1

2. Aconitase (half-reaction B, Isocitrate hydro-lyase), EC 4.2.1.3
   Cis-Aconitate + H2O <-> Isocitrate  (cytosol)
   Genes: WP_008329936.1 or WP_040884437.1

3. Isocitrate dehydrogenase (NADP), EC 1.1.1.42
   Isocitrate + Nicotinamide adenine dinucleotide phosphate <-> 2-Oxoglutarate + CO2 + Nicotinamide adenine dinucleotide phosphate - reduced  (cytosol)
   Genes: WP_008328864.1 or WP_008331778.1

4. 2-Oxogluterate dehydrogenase, EC 2.3.1.61
   2-Oxoglutarate + Coenzyme A + Nicotinamide adenine dinucleotide -> CO2 + Nicotinamide adenine dinucleotide - reduced + Succinyl-CoA  (cytosol)
   Genes: WP_008331983.1 and WP_008333918.1 and WP_008333919.1

5. Succinyl-CoA synthetase (ADP-forming), EC 6.2.1.5
   ATP + Coenzyme A + Succinate <-> ADP + Phosphate + Succinyl-CoA  (cytosol)
   Genes: WP_008333911.1 and WP_008333914.1

6. Aconitase (half-reaction A, Citrate hydro-lyase), EC 4.2.1.3
   Citrate <-> Cis-Aconitate + H2O  (cytosol)
   Genes: WP_008329936.1 or WP_040884437.1

7. Oxoglutarate dehydrogenase (dihydrolipoamide S-succinyltransferase), EC 2.3.1.61
   Coenzyme A + S Succinyldihydrolipoamide -> Succinyl-CoA + Dihydrolipoamide  (cytosol)
   Genes: WP_008333919.1

8. Fumarase, EC 4.2.1.2
   Fumarate + H2O <-> L-Malate  (cytosol)
   Genes: WP_008328438.1

9. Malate dehydrogenase, EC 1.1.1.37
   L-Malate + Nicotinamide adenine dinucleotide <-> H+ + Nicotinamide adenine dinucleotide - reduced + Oxaloacetate  (cytosol)
   Genes: WP_008333903.1

Genes: WP_008329936.1, WP_040884437.1, WP_008333919.1, WP_008331983.1, WP_008333918.1, WP_008328438.1, WP_008328864.1, WP_008331778.1, WP_008333903.1, WP_008333911.1, WP_008333914.1

Subsystem: Citric Acid Cycle